One subsystem of EMBL GEMs Rhodoluna lacicola MWH Ta8, a genome-scale metabolic model of Rhodoluna lacicola MWH Ta8: 16 reactions and 15 genes.
The model file names no subsystems; reactions are grouped by the subsystem or pathway that their identifiers have in BiGG, VMH, KEGG or MetaCyc, so a group may be only a fragment of its pathway.

1. Oxoglutarate dehydrogenase (dihydrolipoamide S-succinyltransferase), EC 2.3.1.61
   CoA + S Succinyldihydrolipoamide -> Succinyl-CoA + Dihydrolipoamide  (cytosol)
   Genes: WP_038502337.1

2. Succinyl-CoA synthetase (ADP-forming), EC 6.2.1.5
   ATP + CoA + Succinate <-> ADP + Phosphate + Succinyl-CoA  (cytosol)
   Genes: WP_038503115.1 and WP_038503117.1

3. Fumarate reductase, EC 1.3.99.1
   2-Demethylmenaquinol 8 + Fumarate -> 2-Demethylmenaquinone 8 + Succinate  (cytosol)
   Genes: WP_038503083.1 and WP_038503084.1 and WP_038504109.1 and WP_096334833.1

4. Fumarase, EC 4.2.1.2
   Fumarate + H2O <-> L-Malate  (cytosol)
   Genes: WP_038502805.1

5. Malate dehydrogenase, EC 1.1.1.37
   L-Malate + NAD+ <-> H+ + NADH + Oxaloacetate  (cytosol)
   Genes: WP_038503267.1

6. Citrate synthase, EC 2.3.3.3
   Acetyl-CoA + H2O + Oxaloacetate -> Citrate + CoA + H+  (cytosol)
   Genes: WP_038502678.1

7. Aconitase, EC 4.2.1.3
   Citrate <-> Isocitrate  (cytosol)
   Genes: WP_038502367.1

8. Aconitase (half-reaction B, Isocitrate hydro-lyase), EC 4.2.1.3
   Cis-Aconitate + H2O <-> Isocitrate  (cytosol)
   Genes: WP_038502367.1

9. Isocitrate dehydrogenase (NADP), EC 1.1.1.42
   Isocitrate + NADP+ <-> 2-Oxoglutarate + CO2 + NADPH  (cytosol)
   Genes: WP_038503108.1

10. 2 oxoglutarate decarboxylase, EC 4.1.1.71
   2-Oxoglutarate + H+ -> CO2 + Succinic semialdehyde  (cytosol)
   Genes: WP_038504022.1

11. Aconitase (half-reaction A, Citrate hydro-lyase), EC 4.2.1.3
   Citrate <-> Cis-Aconitate + H2O  (cytosol)
   Genes: WP_038502367.1

12. Citrate lyase, EC 4.1.3.6
   Citrate -> Acetate + Oxaloacetate  (cytosol)
   Genes: WP_084321470.1

13. Malate dehydrogenase (ubiquinone 8 as acceptor)
   L-Malate + Ubiquinone-8 -> Oxaloacetate + Ubiquinol-8  (cytosol)
   Genes: WP_084321500.1

14. Malate dehydrogenase (menaquinone 8 as acceptor)
   L-Malate + Menaquinone 8 -> Menaquinol 8 + Oxaloacetate  (cytosol)
   Genes: WP_084321500.1

15. Fumarate reductase
   Fumarate + Menaquinol 8 -> Menaquinone 8 + Succinate  (cytosol)
   Genes: WP_038503083.1 and WP_038503084.1 and WP_038504109.1 and WP_096334833.1

16. Succinate dehydrogenase, EC 1.3.5.1
   FADH2 + Fumarate -> FAD + Succinate  (cytosol)
   Genes: WP_038503083.1 and WP_038503084.1 and WP_038504109.1 and WP_096334833.1

Subsystem: Citric Acid Cycle